Chorismate biosynthesis in Reichenbachiella agariperforans

Class: Metabolic intermediate biosynthesis. Proteins placed by automatic annotation (unreviewed entries).

Sub-pathway: chorismate from D-erythrose 4-phosphate and phosphoenolpyruvate
Step 3 of 7: 3-dehydroquinate dehydratase (EC 4.2.1.10). Genes: aroQ (SAMN04488028_103389, A0A1M6QML7)
  3-dehydroquinate = 3-dehydroshikimate + H2O [RHEA:21096]
Step 5 of 7: shikimate kinase (EC 2.7.1.71). Genes: aroK (SAMN04488028_102267, A0A1M6NI85)
  shikimate + ATP = 3-phosphoshikimate + ADP + H(+) [RHEA:13121]
Step 6 of 7: 3-phosphoshikimate 1-carboxyvinyltransferase (EC 2.5.1.19). Genes: aroA (SAMN04488028_10412, A0A1M6R1W1)
  3-phosphoshikimate + phosphoenolpyruvate = 5-O-(1-carboxyvinyl)-3-phosphoshikimate + phosphate [RHEA:21256]
Step 7 of 7: chorismate synthase (EC 4.2.3.5). Genes: aroC (SAMN04488028_102248, A0A1M6NGF1)
  5-O-(1-carboxyvinyl)-3-phosphoshikimate = chorismate + phosphate [RHEA:21020]
